Arginine biosynthesis in Methylacidiphilum kamchatkense Kam1

Genome GCF_007475525.1 (Verrucomicrobiota); 12 of 12 orthologous groups present.

- ArgA, N-acetylglutamate synthase (COG1246; EC 2.3.1.1): kam1_RS08650 (WP_039720929.1, 427 aa)
  L-glutamate + acetyl-CoA = N-acetyl-L-glutamate + CoA + H(+)
- ArgJ, Glutamate N-acetyltransferase (ornithine transacetylase) (COG1364; EC 2.3.1.1;EC 2.3.1.35): kam1_RS00530 (WP_039722144.1, 404 aa)
  L-glutamate + acetyl-CoA = N-acetyl-L-glutamate + CoA + H(+); N(2)-acetyl-L-ornithine + L-glutamate = N-acetyl-L-glutamate + L-ornithine
- ArgB, N-acetylglutamate kinase (COG0548; EC 2.7.2.8): kam1_RS00535 (WP_244946095.1, 250 aa), kam1_RS08650 (WP_039720929.1, 427 aa), kam1_RS10275 (WP_235277708.1, 46 aa)
  N-acetyl-L-glutamate + ATP = N-acetyl-L-glutamyl 5-phosphate + ADP
- ArgC, N-acetyl-gamma-glutamylphosphate reductase (COG0002; EC 1.2.1.38): kam1_RS00525 (WP_039722143.1, 345 aa)
  N-acetyl-L-glutamate 5-semialdehyde + phosphate + NADP(+) = N-acetyl-L-glutamyl 5-phosphate + NADPH + H(+)
- ArgD, Acetylornithine aminotransferase (COG0160; EC 2.6.1.11): kam1_RS04780 (WP_039721663.1, 454 aa)
  N(2)-acetyl-L-ornithine + 2-oxoglutarate = N-acetyl-L-glutamate 5-semialdehyde + L-glutamate
- ArgD, Acetylornithine aminotransferase (COG4992; EC 2.6.1.11;EC 2.6.1.17): kam1_RS04545 (WP_039721706.1, 465 aa), kam1_RS10930 (WP_276507622.1, 246 aa), kam1_RS10935 (WP_276507623.1, 193 aa)
  N(2)-acetyl-L-ornithine + 2-oxoglutarate = N-acetyl-L-glutamate 5-semialdehyde + L-glutamate; N-succinyl-(2S,6S)-2,6-diaminopimelate + 2-oxoglutarate = (S)-2-succinylamino-6-oxoheptanedioate + L-glutamate
- ArgE, Acetylornithine deacetylase (COG0624; EC 3.5.1.16): kam1_RS02610 (WP_143958220.1, 415 aa), kam1_RS07955 (WP_039721030.1, 414 aa)
  N(2)-acetyl-L-ornithine + H2O = L-ornithine + acetate
- CarA, Carbamoylphosphate synthase small subunit (COG0505; EC 6.3.5.5): kam1_RS07510 (WP_039720512.1, 403 aa)
  hydrogencarbonate + L-glutamine + 2 ATP + H2O = carbamoyl phosphate + L-glutamate + 2 ADP + phosphate + 2 H(+)
- CarB, Carbamoylphosphate synthase large subunit (COG0458; EC 6.3.5.5): kam1_RS01785 (WP_276507637.1, 881 aa), kam1_RS10970 (WP_276507636.1, 196 aa)
  hydrogencarbonate + L-glutamine + 2 ATP + H2O = carbamoyl phosphate + L-glutamate + 2 ADP + phosphate + 2 H(+)
- ArgF, Ornithine carbamoyltransferase (COG0078; EC 2.1.3.3): kam1_RS00545 (WP_143958148.1, 305 aa)
  carbamoyl phosphate + L-ornithine = L-citrulline + phosphate + H(+)
- ArgG, Argininosuccinate synthase (COG0137; EC 6.3.4.5): kam1_RS07420 (WP_039720765.1, 400 aa)
  L-citrulline + L-aspartate + ATP = 2-(N(omega)-L-arginino)succinate + AMP + diphosphate + H(+)
- ArgH, Argininosuccinate lyase (COG0165; EC 4.3.2.1): kam1_RS09890 (WP_143958427.1, 464 aa)
  2-(N(omega)-L-arginino)succinate = fumarate + L-arginine
